External stimuli response > pathogen > defense mechanisms > defensin activities > defensin (PDF3)
Oryza brachyantha, MapMan bin assignment (PLAZA 5.0)

Identifier: 26.9.3.2.3
Parent bin: External stimuli response > pathogen > defense mechanisms > defensin activities

Genes assigned to this bin (6):
- OB04G13790
- OB02G41270
- OB04G13820
- OB02G38070
- OB05G16620
- OB02G41280
